Organism: Anaerosporobacter mobilis DSM 15930. Proteins placed by automatic annotation (unreviewed entries).

Sub-pathway: spermidine from putrescine
Step 1 of 1: spermidine synthase (EC 2.5.1.16). Genes: speE (SAMN02746066_02081, A0A1M7J1L1)
  S-adenosyl 3-(methylsulfanyl)propylamine + putrescine = S-methyl-5'-thioadenosine + spermidine + H(+) [RHEA:12721]

Pathway: spermidine biosynthesis (amine and polyamine biosynthesis) in Anaerosporobacter mobilis DSM 15930.
